# IgSF CAM signaling - Macadamia integrifolia (macadamia nut)
KEGG pathway ming04517
Organism: Macadamia integrifolia (macadamia nut) (Eukaryotes > Plants > Eudicots > Protea family)
Genes are placed on KEGG's reference pathway by orthology. The organism may not use every step.

Genes
* 122061647: tubulin alpha-5 chain [K07374]
* 122068747: tubulin alpha chain-like [K07374]
* 122069541: tubulin alpha chain-like [K07374]
* 122071101: tubulin alpha chain isoform X1 [K07374]
* 122089134: tubulin alpha-5 chain-like [K07374]
* 122059719: tubulin beta chain [K07375]
* 122064093: tubulin beta chain-like [K07375]
* 122068904: tubulin beta chain-like [K07375]
* 122073702: tubulin beta chain-like [K07375]
* 122073870: tubulin beta chain-like [K07375]
* 122076685: tubulin beta-1 chain [K07375]
* 122081223: tubulin beta-1 chain [K07375]
* 122087578: tubulin beta-1 chain-like [K07375]
* 122087582: tubulin beta chain-like [K07375]
* 122066859: dynein light chain 1, cytoplasmic-like [K10418]
* 122075578: dynein light chain LC6, flagellar outer arm [K10418]
* 122076207: uncharacterized protein LOC122076207 [K10418]
* 122081279: dynein light chain 1, cytoplasmic-like isoform X1 [K10418]
* 122081343: probable dynein light chain [K10418]
* 122082666: dynein light chain 2, cytoplasmic-like isoform X1 [K10418]
* 122082838: dynein light chain-like [K10418]
* 122090623: dynein light chain 2, cytoplasmic-like [K10418]
* 122092323: uncharacterized protein LOC122092323 [K10418]
* 122059236: rac-like GTP-binding protein RAC2 [K04392]
* 122059275: rac-like GTP-binding protein 5 [K04392]
* 122074130: rac-like GTP-binding protein ARAC3 [K04392]
* 122074277: rac-like GTP-binding protein ARAC7 [K04392]
* 122074516: rac-like GTP-binding protein RAC2 [K04392]
* 122077404: rac-like GTP-binding protein 3 isoform X1 [K04392]
* 122088576: rac-like GTP-binding protein ARAC7 [K04392]
* 122088847: uncharacterized protein LOC122088847 [K04392]
* 122093250: rac-like GTP-binding protein RAC2 [K04392]
* 122094377: rac-like GTP-binding protein 3 [K04392]
* 122081300: shaggy-related protein kinase kappa isoform X1 [K03083; EC 2.7.11.26]
* 122083980: actin-related protein 2 isoform X1 [K17260]
* 122077056: actin-related protein 3-like [K18584]
* 122079914: actin-related protein 3 [K18584]
* 122066576: actin-related protein 2/3 complex subunit 1A-like [K05757]
* 122069703: actin-related protein 2/3 complex subunit 1A-like [K05757]
* 122058615: actin-related protein 2/3 complex subunit 2B [K05758]
* 122089144: actin-related protein 2/3 complex subunit 2A [K05758]
* 122061500: actin-related protein 2/3 complex subunit 3 isoform X1 [K05756]
* 122089936: actin-related protein 2/3 complex subunit 4 isoform X1 [K05755]
* 122083274: actin-related protein 2/3 complex subunit 5A [K05754]
* 122079492: mitogen-activated protein kinase homolog NTF6-like [K04371; EC 2.7.11.24]
* 122085544: mitogen-activated protein kinase homolog NTF6-like [K04371; EC 2.7.11.24]
* 122059755: 3-phosphoinositide-dependent protein kinase 2-like isoform X1 [K06276; EC 2.7.11.1]
* 122089801: 3-phosphoinositide-dependent protein kinase 2-like isoform X1 [K06276; EC 2.7.11.1]
* 122057974: afadin- and alpha-actinin-binding protein-like [K06085]
* 122070441: afadin- and alpha-actinin-binding protein-like [K06085]
* 122088633: mitogen-activated protein kinase kinase 6 isoform X1 [K04368; EC 2.7.12.2]
